Transport reactions in Sarcophilus harrisii (part 18 of 20)
Subsystem of 9305 (GEMsforTrophicLevels), a genome-scale metabolic model of Sarcophilus harrisii. It holds 4114 reactions and 587 genes.

3562. Glucuronidated bile acid excretion (HCA-24G) (HCA24Gte)
   ATP [cytosol] + H2O [cytosol] + Hyocholic acid-24glucuronide, HCA-24G [cytosol] → ADP [cytosol] + H+ [cytosol] + Pi [cytosol] + Hyocholic acid-24glucuronide, HCA-24G [extracellular]
   Genes: ABCG2 or ABCC2 or ABCB11
   Evidence: PMID 10529008, 25210150

3563. Glucuronidated Compound Transport (HCA-24G) (HCA24Gtr)
   Hyocholic acid-24glucuronide, HCA-24G [cytosol] ⇌ Hyocholic acid-24glucuronide, HCA-24G [endoplasmic reticulum]

3564. Glucuronidated bile acid excretion (HCA-6G) (HCA6Gte)
   ATP [cytosol] + H2O [cytosol] + Hyocholic acid-6glucuronide, HCA-6G [cytosol] → ADP [cytosol] + H+ [cytosol] + Pi [cytosol] + Hyocholic acid-6glucuronide, HCA-6G [extracellular]
   Genes: ABCG2 or ABCC2 or ABCB11
   Evidence: PMID 10529008, 25210150

3565. Glucuronidated Compound Transport (HCA-6G) (HCA6Gtr)
   Hyocholic acid-6glucuronide, HCA-6G [cytosol] ⇌ Hyocholic acid-6glucuronide, HCA-6G [endoplasmic reticulum]

3566. Glucuronidated bile acid excretion (HDCA-24G) (HDCA24Gte)
   ATP [cytosol] + H2O [cytosol] + Hyodeoxycholic acid-24glucuronide, HDCA-24G [cytosol] → ADP [cytosol] + H+ [cytosol] + Pi [cytosol] + Hyodeoxycholic acid-24glucuronide, HDCA-24G [extracellular]
   Genes: ABCG2 or ABCC2 or ABCB11
   Evidence: PMID 10529008, 25210150

3567. Glucuronidated Compound Transport (HDCA-24G) (HDCA24Gtr)
   Hyodeoxycholic acid-24glucuronide, HDCA-24G [cytosol] ⇌ Hyodeoxycholic acid-24glucuronide, HDCA-24G [endoplasmic reticulum]

3568. Glucuronidated bile acid excretion (HDCA-6G) (HDCA6Gte)
   ATP [cytosol] + H2O [cytosol] + Hyodeoxycholic acid-6glucuronide, HDCA-6G [cytosol] → ADP [cytosol] + H+ [cytosol] + Pi [cytosol] + Hyodeoxycholic acid-6glucuronide, HDCA-6G [extracellular]
   Genes: ABCG2 or ABCC2 or ABCB11
   Evidence: PMID 10529008, 25210150

3569. Glucuronidated Compound Transport (HDCA-6G) (HDCA6Gtr)
   Hyodeoxycholic acid-6glucuronide, HDCA-6G [cytosol] ⇌ Hyodeoxycholic acid-6glucuronide, HDCA-6G [endoplasmic reticulum]

3570. Glucuronidated bile acid excretion (LCA-24G) (LCA24Gte)
   ATP [cytosol] + H2O [cytosol] + Lithocholic acid-24glucuronide, CDCA-24G [cytosol] → ADP [cytosol] + H+ [cytosol] + Pi [cytosol] + Lithocholic acid-24glucuronide, CDCA-24G [extracellular]
   Genes: ABCG2 or ABCC2 or ABCB11
   Evidence: PMID 10529008, 25210150

3571. Glucuronidated Compound Transport (LCA-24G) (LCA24Gtr)
   Lithocholic acid-24glucuronide, CDCA-24G [cytosol] ⇌ Lithocholic acid-24glucuronide, CDCA-24G [endoplasmic reticulum]

3572. Glucuronidated bile acid excretion (LCA-3G) (LCA3Gte)
   ATP [cytosol] + H2O [cytosol] + Lithocholic acid-3glucuronide, CDCA-3G [cytosol] → ADP [cytosol] + H+ [cytosol] + Pi [cytosol] + Lithocholic acid-3glucuronide, CDCA-3G [extracellular]
   Genes: ABCG2 or ABCC2 or ABCB11
   Evidence: PMID 10529008, 25210150

3573. Glucuronidated Compound Transport (LCA-3G) (LCA3Gtr)
   Lithocholic acid-3glucuronide, CDCA-3G [cytosol] ⇌ Lithocholic acid-3glucuronide, CDCA-3G [endoplasmic reticulum]

3574. Bile salt transport (hyodeoxycholic acid) (M02155tr)
   hyodeoxycholate [cytosol] ⇌ hyodeoxycholate [endoplasmic reticulum]
   Evidence: PMID 15975683

3575. 1A25HVITD2tm
   1-alpha,25-dihydroxyvitamin D2 [mitochondria] ⇌ 1-alpha,25-dihydroxyvitamin D2 [cytosol]

3576. 1A25HVITD2t
   1-alpha,25-dihydroxyvitamin D2 [cytosol] ⇌ 1-alpha,25-dihydroxyvitamin D2 [extracellular]

3577. GLACtm
   D-glucurono-6,3-lactone [cytosol] ⇌ D-glucurono-6,3-lactone [mitochondria]

3578. PIt2mi
   H+ [inner mitochondria] + Pi [inner mitochondria] → H+ [mitochondria] + Pi [mitochondria]
   Genes: SLC25A3

3579. Htmi
   H+ [inner mitochondria] → H+ [mitochondria]
   Genes: SLC25A27 or LOC100918626 or SLC25A14 or UCP1 or UCP2

3580. HMR_10023
   biomass [cytosol] → biomass [extracellular]

3581. acyl-CoA pool transport (Cytosol to Peroxisome) (HMR_10040)
   acyl-CoA pool [cytosol] ⇌ acyl-CoA pool [peroxisome]

3582. TAG-chylomicron pool transport (Cytosol to Extracellular) (HMR_10042)
   TAG-chylomicron pool [cytosol] → TAG-chylomicron pool [extracellular]

3583. TAG-chylomicron pool transport (Cytosol to Lysosome) (HMR_10043)
   TAG-chylomicron pool [cytosol] ⇌ TAG-chylomicron pool [lysosome]

3584. 1,2-diacylglycerol-LD-PC pool transport(Cytosol to Golgi apparatus) (HMR_10044)
   1,2-diacylglycerol-LD-PC pool [cytosol] ⇌ 1,2-diacylglycerol-LD-PC pool [Golgi apparatus]

3585. 1,2-diacylglycerol-LD-PC pool transport(Cytosol to Nucleus) (HMR_10045)
   1,2-diacylglycerol-LD-PC pool [cytosol] ⇌ 1,2-diacylglycerol-LD-PC pool [nucleus]

3586. 1,2-diacylglycerol-LD-PC pool transport(Cytosol to (HMR_10046)
   1,2-diacylglycerol-LD-PC pool [cytosol] → 1,2-diacylglycerol-LD-PC pool [extracellular]

3587. 1,2-diacylglycerol-LD-PI pool transport(Cytosol to Extracellular) (HMR_10048)
   1,2-diacylglycerol-LD-PI pool [cytosol] ⇌ 1,2-diacylglycerol-LD-PI pool [nucleus]

3588. CDP-diacylglycerol-CL pool transport(Cytosol to Mitochondria) (HMR_10049)
   CDP-diacylglycerol-CL pool [cytosol] ⇌ CDP-diacylglycerol-CL pool [mitochondria]

3589. fatty acid-chylomicron pool transport(Cytosol to Extracellular) (HMR_10050)
   fatty acid-chylomicron pool [cytosol] → fatty acid-chylomicron pool [extracellular]

3590. fatty acid-VLDL pool transport(Cytosol to Extracellular) (HMR_10051)
   fatty acid-VLDL pool [cytosol] → fatty acid-VLDL pool [extracellular]

3591. phosphatidate-LD-PI pool transport(Cytosol to Mitochondria) (HMR_10053)
   phosphatidate-LD-PI pool [cytosol] ⇌ phosphatidate-LD-PI pool [mitochondria]

3592. phosphatidate-LD-PI pool transport(Cytosol to Endoplasmic reticulum) (HMR_10054)
   phosphatidate-LD-PI pool [cytosol] ⇌ phosphatidate-LD-PI pool [endoplasmic reticulum]

3593. phosphatidate-LD-PI pool transport (Cytosol to Golgi apparatus) (HMR_10055)
   phosphatidate-LD-PI pool [cytosol] ⇌ phosphatidate-LD-PI pool [Golgi apparatus]

3594. phosphatidate-LD-PS pool transport (Cytosol to Endoplasmic reticulum) (HMR_10056)
   phosphatidate-LD-PS pool [cytosol] ⇌ phosphatidate-LD-PS pool [endoplasmic reticulum]

3595. phosphatidate-LD-PS pool transport (Cytosol to Golgi apparatus) (HMR_10057)
   phosphatidate-LD-PS pool [cytosol] ⇌ phosphatidate-LD-PS pool [Golgi apparatus]

3596. protein transport (Cytosol to Endoplasmic reticulum) (HMR_10058)
   [protein] [cytosol] ⇌ [protein] [endoplasmic reticulum]

3597. N-formyl-L-glutamate transport (Cytosol to Extracellular) (HMR_10059)
   N-formyl-L-glutamate [cytosol] → N-formyl-L-glutamate [extracellular]

3598. HMR_10073
   ATP [cytosol] + H2O [cytosol] + alpha-muricholic acid [cytosol] → ADP [cytosol] + H+ [cytosol] + Pi [cytosol] + alpha-muricholic acid [extracellular]
   Genes: ABCB11
   Evidence: PMID 2018466, 6861760

3599. HMR_10075
   ATP [cytosol] + H2O [cytosol] + beta-muricholic acid [cytosol] → ADP [cytosol] + H+ [cytosol] + Pi [cytosol] + beta-muricholic acid [extracellular]
   Genes: ABCB11
   Evidence: PMID 2018466, 6861760

3600. HMR_10079
   ATP [cytosol] + H2O [cytosol] + tauro-alpha-muricholic acid [cytosol] → ADP [cytosol] + H+ [cytosol] + Pi [cytosol] + tauro-alpha-muricholic acid [extracellular]
   Genes: ABCB11
   Evidence: PMID 17404808, 19498215

3601. HMR_10100
   ATP [cytosol] + H2O [cytosol] + taurodehydrocholic acid [cytosol] → ADP [cytosol] + H+ [cytosol] + Pi [cytosol] + taurodehydrocholic acid [extracellular]
   Genes: ABCB11
   Evidence: PMID 17404808, 19498215

3602. HMR_10101
   ATP [cytosol] + H2O [cytosol] + taurohyocholic acid [cytosol] → ADP [cytosol] + H+ [cytosol] + Pi [cytosol] + taurohyocholic acid [extracellular]
   Genes: ABCB11
   Evidence: PMID 17404808, 19498215

3603. HMR_10102
   ATP [cytosol] + H2O [cytosol] + glycohyocholic acid [cytosol] → ADP [cytosol] + H+ [cytosol] + Pi [cytosol] + glycohyocholic acid [extracellular]
   Genes: ABCB11
   Evidence: PMID 17404808, 19498215

3604. HMR_10104
   ATP [cytosol] + H2O [cytosol] + murideoxycholic acid [cytosol] → ADP [cytosol] + H+ [cytosol] + Pi [cytosol] + murideoxycholic acid [extracellular]
   Genes: ABCB11
   Evidence: PMID 17404808, 19498215

3605. HMR_10109
   ATP [cytosol] + H2O [cytosol] + glycodehydrocholic acid [cytosol] → ADP [cytosol] + H+ [cytosol] + Pi [cytosol] + glycodehydrocholic acid [extracellular]
   Genes: ABCB11
   Evidence: PMID 17404808, 19498215

3606. HMR_10115
   ATP [cytosol] + H2O [cytosol] + tauro-beta-muricholic acid [cytosol] → ADP [cytosol] + H+ [cytosol] + Pi [cytosol] + tauro-beta-muricholic acid [extracellular]
   Genes: ABCB11
   Evidence: PMID 17404808, 19498215

3607. HMR_10117
   ATP [cytosol] + H2O [cytosol] + tauro-omega-muricholic acid [cytosol] → ADP [cytosol] + H+ [cytosol] + Pi [cytosol] + tauro-omega-muricholic acid [extracellular]
   Genes: ABCB11
   Evidence: PMID 17404808, 19498215

3608. HMR_10126
   ATP [cytosol] + H2O [cytosol] + glycohyodeoxycholic acid [cytosol] → ADP [cytosol] + H+ [cytosol] + Pi [cytosol] + glycohyodeoxycholic acid [extracellular]
   Genes: ABCB11
   Evidence: PMID 17404808, 19498215

3609. HMR_0025
   activation-ppara [nucleus] → activation-ppara [cytosol]
   Genes: TRIB3 or TXNRD1 or NPAS2 or HMGCS1 or SLC27A1 or TIAM2 or RGL1 or PLIN2 or TNFRSF21 or ENSSHAG00000021385 or ENSSHAG00000022418 or ME1 or G0S2 or LOC116422749 or LOC100924998 or ENSSHAG00000027508 or LOC100920297 or ENSSHAG00000031737
   Evidence: PMID 12505311, 14999402, 19710929, 17604218, 16476485, 18288277, 16503871, 10529898, 11330046

3610. HMR_0026
   activation-ppara [cytosol] → activation-ppara [endoplasmic reticulum]
   Genes: HMGCR or FDFT1 or LOC100926104 or FADS1
   Evidence: PMID 12505311, 14999402, 19710929, 17604218, 16476485, 18288277, 16503871, 10529898, 11330046

3611. HMR_0027
   activation-ppara [cytosol] → activation-ppara [mitochondria]
   Genes: CPT1A or CPT2 or ACSL1 or HMGCS2 or ALAS1
   Evidence: PMID 12505311, 14999402, 19710929, 17604218, 16476485, 18288277, 16503871, 10529898, 11330046

3612. HMR_0028
   activation-ppara [cytosol] → activation-ppara [peroxisome]
   Genes: ACOX1
   Evidence: PMID 12505311, 14999402, 19710929, 17604218, 16476485, 18288277, 16503871, 10529898, 11330046

3613. HMR_0029
   activation-ppara [cytosol] → activation-ppara [extracellular]
   Genes: ANGPTL4 or ABCA1 or CD36 or CCN2 or APOA1 or LOC100914588 or AGT or APOA5
   Evidence: PMID 12505311, 14999402, 19710929, 17604218, 16476485, 18288277, 16503871, 10529898, 11330046

3614. HMR_0030
   activation-ppara [cytosol] → activation-ppara [nucleus]
   Genes: SLC27A4 or SCD or CPT1A or PDIA2 or CIDEA or CPT2 or ANGPTL4 or ABCA1 or ACSL1 or LPL or CD36 or MTTP or SLC27A1 or APOA1 or PLIN1 or PLIN2 or HMGCS2 or LOC100914588 or ACOX1 or SREBF1 or FADS2 or ENSSHAG00000021385 or ENSSHAG00000022418 or ACACA or PLTP or CBX1 or EHHADH or DGAT1 or LOC116422749 or PNPLA2 or FAS or ENSSHAG00000027508 or FABP1 or PDK4 or LOC100920297 or APOA5 or FADS1
   Evidence: PMID 12505311, 14999402, 19710929, 17604218, 16476485, 18288277, 16503871, 10529898, 11330046

3615. HMR_9580
   Ca2+ [cytosol] + 4 Li+ [extracellular] → Ca2+ [extracellular] + 4 Li+ [cytosol]
   Genes: SLC8B1

3616. Na+/Ca2+-NH4+ Antiport (NCNt)
   Ca2+ [extracellular] + 4 Na+ [cytosol] + NH4+ [extracellular] ⇌ Ca2+ [cytosol] + 4 Na+ [extracellular] + NH4+ [cytosol]
   Genes: SLC24A2 or SLC24A1
   Evidence: PMID 10484410, 10662833, 11294880, 12379639, 14770312, 9478004

3617. HMR_7629, EC 3.6.3.8
   ATP [cytosol] + 2 Ca2+ [cytosol] + H2O [cytosol] → ADP [cytosol] + 2 Ca2+ [extracellular] + H+ [cytosol] + Pi [cytosol]
   Genes: ATP2C2 or ATP2B4 or ATP2B3 or ATP2C1 or ATP2B1 or ATP2A1 or ATP2A2 or ATP2B2 or ATP2A3

3618. Transport of Homocarnosine (HMCARNt)
   Ca2+ [cytosol] + H+ [extracellular] + homocarnosine [cytosol] ⇌ Ca2+ [extracellular] + H+ [cytosol] + homocarnosine [extracellular]
   Evidence: PMID 24514908

3619. Calcium (Ca+2) Transport via Diffusion (Extracellular to Cytosol) (CA2t), EC 3.6.3.8
   Ca2+ [extracellular] ⇌ Ca2+ [cytosol]
   Evidence: PMID 21749716

3620. HMR_7630
   Ca2+ [cytosol] + 3 Na+ [extracellular] → Ca2+ [extracellular] + 3 Na+ [cytosol]
   Genes: SLC8A1 or SLC8A3

3621. HMR_7631
   Ca2+ [cytosol] + K+ [cytosol] + 4 Na+ [extracellular] → Ca2+ [extracellular] + K+ [extracellular] + 4 Na+ [cytosol]
   Genes: SLC24A4 or SLC24A5 or SLC24A2 or SLC24A1 or SLC24A3

3622. HMR_7632
   Ca2+ [cytosol] + 4 Na+ [extracellular] + NH3 [cytosol] → Ca2+ [extracellular] + 4 Na+ [cytosol] + NH3 [extracellular]
   Genes: SLC24A2 or SLC24A1

3623. Ca ATPase (CAATPS), EC 3.6.3.6
   ATP [cytosol] + Ca2+ [cytosol] + H2O [cytosol] → ADP [cytosol] + Ca2+ [extracellular] + H+ [extracellular] + Pi [cytosol]
   Genes: ATP2B4 or ATP2B3 or ATP2B1 or ATP2B2
   Evidence: PMID 7876199, 8396145

3624. HMR 9581 (HMR_9581)
   guanidine [cytosol] ⇌ guanidine [extracellular]
   Genes: LOC100927176 or SLC22A3

3625. HMR 9582 (HMR_9582)
   guanidine [extracellular] + H+ [extracellular] → guanidine [cytosol] + H+ [cytosol]
   Genes: SLC47A2 or SLC47A1

3626. HMR 9583 (HMR_9583)
   metformin [cytosol] ⇌ metformin [extracellular]
   Genes: LOC100927176 or SLC22A2

3627. HMR 9584 (HMR_9584)
   H+ [extracellular] + metformin [extracellular] → H+ [cytosol] + metformin [cytosol]
   Genes: SLC47A2 or SLC47A1

3628. HMR_0018
   cholesterol [cytosol] ⇌ cholesterol [extracellular]
   Genes: NPC1L1

3629. HMR 0019 (HMR_0019)
   cholesterol-ester pool [extracellular] → cholesterol-ester pool [lysosome]
   Genes: SCARB1

3630. HMR 3597 (HMR_3597)
   cholesterol-ester pool [lysosome] → cholesterol-ester pool [endoplasmic reticulum]

3631. HMR 0020 (HMR_0020)
   cholesterol-ester pool [cytosol] ⇌ cholesterol-ester pool [endoplasmic reticulum]

3632. HMR_0444
   glycerol [cytosol] ⇌ glycerol [extracellular]
   Genes: AQP3
   Evidence: PMID 9124577

3633. Water And Glycerol Transport by Aqp (H2OGLYAQPt)
   glycerol [extracellular] + H2O [extracellular] ⇌ glycerol [cytosol] + H2O [cytosol]
   Genes: AQP3 or AQP9 or AQP10

3634. HMR_0446
   glycerol [cytosol] ⇌ glycerol [mitochondria]
   Evidence: PMID 9124577

3635. HMR 0469 (HMR_0469)
   ATP [cytosol] + H2O [cytosol] + PE-LD pool [cytosol] → ADP [cytosol] + H+ [cytosol] + PE-LD pool [extracellular] + Pi [cytosol]
   Evidence: PMID 12663868, 16622704, 17404808

3636. Phosphatidylethanolamine Flippase (PEFLIP), EC 3.6.3.1
   ATP [cytosol] + H2O [cytosol] + PE-LD pool [extracellular] → ADP [cytosol] + H+ [cytosol] + PE-LD pool [cytosol] + Pi [cytosol]
   Genes: ATP10A or ATP8A1 or LOC100914588
   Evidence: PMID 10198212, 10856717, 11353404

3637. HMR_8528
   PE-LD pool [cytosol] ⇌ PE-LD pool [mitochondria]

3638. HMR_8527
   PE-LD pool [cytosol] ⇌ PE-LD pool [Golgi apparatus]

3639. Phosphatidylethanolamine Flippase (PEFLIPm), EC 3.6.3.1
   ATP [cytosol] + H2O [cytosol] + PE-LD pool [cytosol] → ADP [cytosol] + H+ [cytosol] + PE-LD pool [mitochondria] + Pi [cytosol]
   Genes: ATP10A or ATP8A1
   Evidence: PMID 10198212, 10856717, 11353404

3640. Phosphatidylethanolamine Transport (PEt), EC 2.3.1.12
   PE-LD pool [extracellular] ⇌ PE-LD pool [cytosol]
   Evidence: PMID 11591435, 12814641, 15599942, 1679347, 7487879, 8188243

3641. HMR_1086
   leukotriene E4 [cytosol] ⇌ leukotriene E4 [extracellular]
   Genes: LOC100922431
   Evidence: PMID 12883891, 12856180, 11023036, 1554704, 18021224, 4553030, 793184, 8725559, 8781017, 12739169

3642. HMR_1910
   ATP [endoplasmic reticulum] + cholesterol [endoplasmic reticulum] + H2O [endoplasmic reticulum] → ADP [endoplasmic reticulum] + cholesterol [cytosol] + H+ [endoplasmic reticulum] + Pi [endoplasmic reticulum]
   Evidence: PMID 15209530

3643. HMR_1911
   ATP [cytosol] + cholesterol [cytosol] + H2O [cytosol] → ADP [cytosol] + cholesterol [extracellular] + H+ [cytosol] + Pi [cytosol]
   Genes: (ABCG8 and ABCG5) or ABCA1 or ABCG1
   Evidence: PMID 12663868, 16622704, 17404808

3644. HMR_1919, EC 2.8.2.2
   cholesterol + PAPS → cholesterol-sulfate + H+ + PAP  (cytosol)
   Genes: LOC100915994 or SULT2B1

3645. HMR 7949 (HMR_7949)
   cholesterol-sulfate [cytosol] ⇌ cholesterol-sulfate [endoplasmic reticulum]

3646. Transport of Cholesterol Sulfate, Extracellular Space, within Lipoproteins (CHSTEROLSte)
   cholesterol-sulfate [cytosol] → cholesterol-sulfate [extracellular]
   Evidence: PMID 10998465

3647. HMR_1915
   cholesterol [cytosol] ⇌ cholesterol [mitochondria]

3648. HMR_5046
   cholesterol [lysosome] ⇌ cholesterol [mitochondria]
   Genes: STARD3

3649. Cholesterol Intracellular Transport (CHSTEROLt2)
   cholesterol [endoplasmic reticulum] ⇌ cholesterol [mitochondria]
   Evidence: PMID 12370263, 12770731

3650. HMR_1917
   cholesterol [cytosol] ⇌ cholesterol [lysosome]
   Genes: NPC1 or HDLBP

3651. HMR_5045
   cholesterol [lysosome] ⇌ cholesterol [endoplasmic reticulum]

3652. HMR_1530
   cholesterol [cytosol] ⇌ cholesterol [endoplasmic reticulum]

3653. ATP-Binding Cassette (ABC) Tcdb:3.A.1.204.5 (r0924)
   ATP [endoplasmic reticulum] + cholesterol [endoplasmic reticulum] + H2O [endoplasmic reticulum] → ADP [endoplasmic reticulum] + cholesterol [extracellular] + H+ [endoplasmic reticulum] + Pi [endoplasmic reticulum]
   Genes: ABCG8 and ABCG5
   Evidence: PMID 15209530

3654. HMR 1916 (HMR_1916)
   cholesterol [cytosol] ⇌ cholesterol [Golgi apparatus]
   Genes: NPC1 or HDLBP

3655. HMR_8661
   ATP [cytosol] + cholesterol [Golgi apparatus] + H2O [cytosol] → ADP [cytosol] + cholesterol [cytosol] + H+ [cytosol] + Pi [cytosol]
   Genes: ABCA1

3656. HMR_4321
   fructose [cytosol] ⇌ fructose [extracellular]
   Genes: LOC100925963 or SLC2A5 or SLC2A2 or SLC2A8 or SLC2A9
   Evidence: PMID 12750891

3657. HMR_8872
   fructose [extracellular] + Na+ [extracellular] → fructose [cytosol] + Na+ [cytosol]
   Genes: LOC105749178

3658. HMR_4845
   adenosine [extracellular] + Na+ [extracellular] → adenosine [cytosol] + Na+ [cytosol]
   Genes: SLC28A2 or SLC28A3 or SLC28A1
   Evidence: PMID 12856181, 10772724

3659. HMR_5032
   adenosine [cytosol] ⇌ adenosine [extracellular]
   Genes: SLC29A4 or SLC29A1 or SLC29A2
   Evidence: PMID 12838422, 12006583, 14747464, 16595656, 17187757, 17279066, 7479738

3660. HMR_6355
   adenosine [extracellular] + 2 Na+ [extracellular] → adenosine [cytosol] + 2 Na+ [cytosol]
   Genes: SLC28A3
   Evidence: PMID 12856181

3661. HMR_5031
   adenosine [cytosol] ⇌ adenosine [mitochondria]
   Genes: SLC29A1
   Evidence: PMID 12838422, 12006583, 14747464, 16595656, 17187757, 17279066, 7479738

3662. HMR_7714
   adenosine [cytosol] ⇌ adenosine [lysosome]
   Genes: SLC29A3

3663. Adenosine Transport Cnt3 (ADNCNT3tc)
   adenosine [extracellular] + H+ [extracellular] ⇌ adenosine [cytosol] + H+ [cytosol]
   Genes: SLC29A4 or SLC28A3

3664. HMR_4861
   inositol [cytosol] ⇌ inositol [extracellular]
   Genes: SLC2A13
   Evidence: PMID 10785372, 1313850, 1992775, 3085711, 7822436, 8240303

3665. HMR_8911
   inositol [extracellular] + Na+ [extracellular] → inositol [cytosol] + Na+ [cytosol]
   Genes: SLC5A3

3666. HMR_4860
   inositol [cytosol] → inositol [endoplasmic reticulum]
   Evidence: PMID 10785372, 1313850, 1992775, 3085711, 7822436, 8240303

3667. HMR_8912
   inositol [extracellular] + 2 Na+ [extracellular] → inositol [cytosol] + 2 Na+ [cytosol]
   Genes: SLC5A3

3668. HMR_9611
   H+ [extracellular] + inositol [extracellular] → H+ [cytosol] + inositol [cytosol]
   Genes: SLC2A13

3669. HMR_4958
   ribose [cytosol] ⇌ ribose [extracellular]
   Evidence: PMID 15234337

3670. Ribose Transport in via Proton Symporter (RIBt2)
   H+ [extracellular] + ribose [extracellular] → H+ [cytosol] + ribose [cytosol]
   Evidence: PMID 15234337

3671. HMR_4983
   Na+ [extracellular] + thymidine [extracellular] → Na+ [cytosol] + thymidine [cytosol]
   Genes: SLC28A1
   Evidence: PMID 12856181, 10772724

3672. HMR_5034
   thymidine [cytosol] ⇌ thymidine [extracellular]
   Genes: SLC29A1 or SLC29A2
   Evidence: PMID 12838422, 12006583, 14747464, 16595656, 17187757, 17279066, 7479738

3673. HMR_6356
   2 Na+ [extracellular] + thymidine [extracellular] → 2 Na+ [cytosol] + thymidine [cytosol]
   Genes: SLC28A3
   Evidence: PMID 12856181

3674. HMR_5033
   thymidine [cytosol] ⇌ thymidine [mitochondria]
   Genes: SLC29A1
   Evidence: PMID 12838422, 12006583, 14747464, 16595656, 17187757, 17279066, 7479738

3675. HMR_7726
   thymidine [cytosol] ⇌ thymidine [lysosome]
   Genes: SLC29A3

3676. Thymidine Transport in via Proton Symport Reversible (THMDt2r)
   H+ [extracellular] + thymidine [extracellular] ⇌ H+ [cytosol] + thymidine [cytosol]
   Genes: SLC28A3

3677. HMR_4989
   nicotinate [cytosol] ⇌ nicotinate [extracellular]
   Evidence: PMID 17928533

3678. Transport of Nicotinate (NACHORCTL3le)
   H+ [extracellular] + nicotinate [extracellular] → H+ [cytosol] + nicotinate [cytosol]
   Genes: LOC100927240
   Evidence: PMID 18411268, 15728713

3679. Nicotinate Transport by Smct1 (NACSMCTte)
   Na+ [extracellular] + nicotinate [extracellular] ⇌ Na+ [cytosol] + nicotinate [cytosol]
   Genes: LOC100916840 or LOC100915525 or ENSSHAG00000027838

3680. HMR_4992
   creatine [cytosol] ⇌ creatine [extracellular]
   Genes: SLC6A8
   Evidence: PMID 11165387, 12110547, 12145274, 15918910, 3896131, 9386672

3681. HMR_8429
   creatine [extracellular] + 2 Na+ [extracellular] → creatine [cytosol] + 2 Na+ [cytosol]
   Genes: SLC6A8

3682. HMR_8428
   creatine [cytosol] → creatine [mitochondria]

3683. HMR_4999
   histamine [cytosol] ⇌ histamine [extracellular]
   Genes: LOC100927176 or SLC22A2 or SLC22A3
   Evidence: PMID 12883891

3684. S-Adenosyl-L-Methionine:Histamine N-Tele-Methyltransferase, Extracellular (SAMHISTAe)
   histamine + SAM → H+ + SAH + N-methylhistamine  (extracellular)
   Genes: HNMT
   Evidence: PMID 12358773

3685. HMR_5003
   cytidine [cytosol] ⇌ cytidine [extracellular]
   Genes: SLC29A1 or SLC29A2
   Evidence: PMID 12838422, 12006583, 14747464, 16595656, 17187757, 17279066, 7479738

3686. HMR_5038
   cytidine [extracellular] + Na+ [extracellular] → cytidine [cytosol] + Na+ [cytosol]
   Genes: SLC28A1
   Evidence: PMID 12856181, 10772724

3687. HMR_7723
   cytidine [cytosol] ⇌ cytidine [mitochondria]
   Genes: SLC29A1

3688. HMR_8447
   cytidine [cytosol] ⇌ cytidine [nucleus]

3689. HMR_7722
   cytidine [cytosol] ⇌ cytidine [lysosome]
   Genes: SLC29A3

3690. Cytidine Transport in via Proton Symport, Reversible (CYTDt2r)
   cytidine [extracellular] + H+ [extracellular] ⇌ cytidine [cytosol] + H+ [cytosol]
   Genes: SLC28A3

3691. HMR_6361
   cytidine [extracellular] + 2 Na+ [extracellular] → cytidine [cytosol] + 2 Na+ [cytosol]
   Genes: SLC28A3
   Evidence: PMID 12856181

3692. HMR_5008
   deoxyuridine [cytosol] ⇌ deoxyuridine [extracellular]
   Genes: SLC29A1 or SLC29A2
   Evidence: PMID 12838422, 12006583, 14747464, 16595656, 17187757, 17279066, 7479738

3693. HMR_6352
   deoxyuridine [extracellular] + Na+ [extracellular] → deoxyuridine [cytosol] + Na+ [cytosol]
   Genes: SLC28A2 or SLC28A3 or SLC28A1
   Evidence: PMID 12856181, 10772724

3694. HMR_8868
   deoxyuridine [cytosol] ⇌ deoxyuridine [nucleus]

3695. HMR 6362 (HMR_6362)
   deoxyuridine [extracellular] + 2 Na+ [extracellular] → deoxyuridine [cytosol] + 2 Na+ [cytosol]
   Genes: SLC28A3
   Evidence: PMID 12856181

3696. HMR_5013
   spermine [cytosol] ⇌ spermine [extracellular]
   Genes: LOC100927176
   Evidence: PMID 1526979

3697. Spermine Transport via Proton Antiport (SPRMt2r)
   H+ [cytosol] + spermine [extracellular] ⇌ H+ [extracellular] + spermine [cytosol]
   Evidence: PMID 21749716

3698. HMR_6928
   spermine [cytosol] ⇌ spermine [peroxisome]

3699. HMR_5021
   ascorbate [extracellular] + Na+ [extracellular] → ascorbate [cytosol] + Na+ [cytosol]
   Genes: SLC23A1 or SLC23A2
   Evidence: PMID 14977409

3700. HMR_8618
   ascorbate [cytosol] ⇌ ascorbate [extracellular]

3701. HMR_6275
   ascorbate [extracellular] + 2 Na+ [extracellular] → ascorbate [cytosol] + 2 Na+ [cytosol]
   Genes: SLC23A1 or SLC23A2
   Evidence: PMID 12845532

3702. Transport of L-Ascorbate by Svct1 Or Svct2 Transporter (ASCBSVCTtc)
   ascorbate [extracellular] + ATP [cytosol] + H2O [cytosol] + 2 Na+ [extracellular] → ADP [cytosol] + ascorbate [cytosol] + H+ [cytosol] + 2 Na+ [cytosol] + Pi [cytosol]
   Genes: SLC23A1 or SLC23A2
   Evidence: PMID 18094143, 11396616, 17222174

3703. HMR_5035
   uridine [cytosol] ⇌ uridine [extracellular]
   Genes: SLC29A1 or SLC29A2
   Evidence: PMID 12838422, 12006583, 14747464, 16595656, 17187757, 17279066, 7479738

3704. HMR_6351
   Na+ [extracellular] + uridine [extracellular] → Na+ [cytosol] + uridine [cytosol]
   Genes: SLC28A2 or SLC28A1
   Evidence: PMID 12856181, 10772724

3705. HMR_7719
   uridine [cytosol] ⇌ uridine [mitochondria]
   Genes: SLC29A1

3706. HMR_8862
   uridine [cytosol] ⇌ uridine [nucleus]

3707. HMR_7718
   uridine [cytosol] ⇌ uridine [lysosome]
   Genes: SLC29A3

3708. Uridine Transport in via Proton Symport Reversible (URIt2r)
   H+ [extracellular] + uridine [extracellular] ⇌ H+ [cytosol] + uridine [cytosol]
   Genes: SLC28A3

3709. HMR_6358
   2 Na+ [extracellular] + uridine [extracellular] → 2 Na+ [cytosol] + uridine [cytosol]
   Genes: SLC28A3
   Evidence: PMID 12856181

3710. HMR_5039
   deoxyadenosine [extracellular] + Na+ [extracellular] → deoxyadenosine [cytosol] + Na+ [cytosol]
   Genes: SLC28A1
   Evidence: PMID 12856181, 10772724

3711. HMR_6367
   deoxyadenosine [cytosol] ⇌ deoxyadenosine [extracellular]
   Genes: SLC29A1 or SLC29A2
   Evidence: PMID 12838422, 12006583, 14747464, 16595656, 17187757, 17279066, 7479738

3712. HMR 6363 (HMR_6363)
   deoxyadenosine [extracellular] + 2 Na+ [extracellular] → deoxyadenosine [cytosol] + 2 Na+ [cytosol]
   Genes: SLC28A3
   Evidence: PMID 12856181

3713. HMR_5040
   deoxycytidine [extracellular] + Na+ [extracellular] → deoxycytidine [cytosol] + Na+ [cytosol]
   Genes: SLC28A1
   Evidence: PMID 12856181, 10772724

3714. HMR_6368
   deoxycytidine [cytosol] ⇌ deoxycytidine [extracellular]
   Genes: SLC29A1 or SLC29A2
   Evidence: PMID 12838422, 12006583, 14747464, 16595656, 17187757, 17279066, 7479738

3715. HMR 6364 (HMR_6364)
   deoxycytidine [extracellular] + 2 Na+ [extracellular] → deoxycytidine [cytosol] + 2 Na+ [cytosol]
   Genes: SLC28A3
   Evidence: PMID 12856181

3716. HMR_8475
   deoxycytidine [cytosol] ⇌ deoxycytidine [mitochondria]
   Genes: SLC29A1 or SLC29A2
   Evidence: PMID 12838422, 12006583, 14747464, 16595656, 17187757, 17279066, 7479738

3717. HMR 8476 (HMR_8476)
   deoxycytidine [cytosol] ⇌ deoxycytidine [nucleus]
   Genes: SLC29A1 or SLC29A2
   Evidence: PMID 12838422, 12006583, 14747464, 16595656, 17187757, 17279066, 7479738

3718. HMR_5041
   deoxyguanosine [extracellular] + Na+ [extracellular] → deoxyguanosine [cytosol] + Na+ [cytosol]
   Genes: SLC28A2
   Evidence: PMID 12856181, 10772724

3719. HMR_6366
   deoxyguanosine [cytosol] ⇌ deoxyguanosine [extracellular]
   Genes: SLC29A1 or SLC29A2
   Evidence: PMID 12838422, 12006583, 14747464, 16595656, 17187757, 17279066, 7479738

3720. HMR 6359 (HMR_6359)
   deoxyguanosine [extracellular] + 2 Na+ [extracellular] → deoxyguanosine [cytosol] + 2 Na+ [cytosol]
   Genes: SLC28A3
   Evidence: PMID 12856181

3721. HMR_4997
   deoxyguanosine [cytosol] → deoxyguanosine [mitochondria]
   Genes: SLC29A1 or SLC29A2
   Evidence: PMID 12006583, 16595656, 17187757, 3566277

3722. HMR_5444
   ATP [cytosol] + H2O [cytosol] + S-glutathionyl-2-4-dinitrobenzene [cytosol] → ADP [cytosol] + H+ [cytosol] + Pi [cytosol] + S-glutathionyl-2-4-dinitrobenzene [extracellular]
   Genes: ABCC5

3723. HMR_5445
   ATP [cytosol] + H2O [cytosol] + S-glutathionyl-ethacrynic acid [cytosol] → ADP [cytosol] + H+ [cytosol] + Pi [cytosol] + S-glutathionyl-ethacrynic acid [extracellular]
   Genes: ABCC5

3724. HMR_5987
   Fe2+ [extracellular] + H+ [extracellular] → Fe2+ [cytosol] + H+ [cytosol]
   Genes: LOC116419208 or SLC40A1 or SLC11A1 or SLC11A2
   Evidence: PMID 14530970

3725. HMR_9197
   Fe2+ [cytosol] → Fe2+ [extracellular]
   Genes: SLC40A1

3726. HMR_5420
   Fe2+ [cytosol] → Fe2+ [mitochondria]
   Genes: SLC25A28 or SLC25A37

3727. Transport of Iron (Fe2+), Mitochondrial (FE2tm)
   Fe2+ [cytosol] + H+ [inner mitochondria] → Fe2+ [mitochondria] + H+ [mitochondria]
   Evidence: PMID 10383398, 12755454

3728. HMR_5989
   H+ [extracellular] + zinc [extracellular] → H+ [cytosol] + zinc [cytosol]
   Genes: SLC39A5 or SLC39A8 or LOC116419208 or SLC7A6 or SLC39A2 or LOC100928430 or SLC39A3 or SLC39A1 or SLC39A6 or SLC39A14 or SLC11A2
   Evidence: PMID 14530970

3729. HMR_6370
   zinc [cytosol] → zinc [extracellular]
   Genes: SLC30A1
   Evidence: PMID 12748859

3730. HMR_9199
   zinc [cytosol] → zinc [Golgi apparatus]
   Genes: SLC30A6 or SLC30A7

3731. HMR_6059
   H+ [extracellular] + thiamin [extracellular] → H+ [cytosol] + thiamin [cytosol]
   Genes: SLC19A2 or SLC19A3
   Evidence: PMID 14770311

3732. Thiamine Transport in via Proton Symport, Mitochondrial (THMt2m), EC 2.3.1.21
   thiamin [cytosol] + H+ [inner mitochondria] → H+ [mitochondria] + thiamin [mitochondria]
   Evidence: PMID 12014993

3733. Transport of Thiamine (THMATPe)
   ATP [cytosol] + H2O [cytosol] + thiamin [cytosol] → ADP [cytosol] + H+ [cytosol] + Pi [cytosol] + thiamin [extracellular]
   Evidence: PMID 10964259, 8254515

3734. Thiamine Transprot (Passive - Red Blood Cell) (THMtrbc)
   thiamin [extracellular] ⇌ thiamin [cytosol]
   Evidence: PMID 21749716

3735. Thiamine Transport in via Proton Antiport (THMt3)
   H+ [cytosol] + thiamin [extracellular] ⇌ H+ [extracellular] + thiamin [cytosol]
   Genes: SLC19A2 or SLC19A3

3736. HMR_6241
   noradrenaline [cytosol] ⇌ noradrenaline [extracellular]
   Genes: SLC29A4 or LOC100927176 or SLC22A2 or SLC22A3
   Evidence: PMID 12883891

3737. HMR_6242
   2 Na+ [extracellular] + noradrenaline [extracellular] → 2 Na+ [cytosol] + noradrenaline [cytosol]
   Genes: SLC6A2 or SLC6A3

3738. HMR_7637
   2 ATP [cytosol] + 2 H2O [cytosol] + 3 noradrenaline [cytosol] → 2 ADP [cytosol] + 2 H+ [cytosol] + 3 noradrenaline [extracellular] + 2 Pi [cytosol]
   Genes: SLC18A1 or SLC18A2

3739. HMR 9615 (HMR_9615)
   Na+ [extracellular] + noradrenaline [extracellular] → Na+ [cytosol] + noradrenaline [cytosol]
   Genes: SLC6A2 or SLC6A3

3740. Secretion of Noradrenaline  via Secretory Vesicle (ATP Driven) (NRPPHRVESSEC), EC 2.7.7.18
   ATP [cytosol] + H2O [cytosol] + noradrenaline [cytosol] → ADP [cytosol] + H+ [cytosol] + noradrenaline [extracellular] + Pi [cytosol]
   Genes: SLC18A1 or SLC18A2
   Evidence: PMID 12827358, 15383652

3741. HMR_6243
   serotonin [cytosol] ⇌ serotonin [extracellular]
   Genes: SLC29A4 or LOC100927176 or SLC22A2 or SLC22A3
   Evidence: PMID 12883891

3742. HMR_6244
   2 K+ [cytosol] + 2 Na+ [extracellular] + serotonin [extracellular] → 2 K+ [extracellular] + 2 Na+ [cytosol] + serotonin [cytosol]
   Genes: SLC6A4

3743. Serotonin Transport by Ent4 (SRTNENT4tc)
   H+ [extracellular] + serotonin [extracellular] ⇌ H+ [cytosol] + serotonin [cytosol]
   Genes: SLC29A4

3744. HMR 9612 (HMR_9612)
   Na+ [extracellular] + serotonin [extracellular] → Na+ [cytosol] + serotonin [cytosol]

3745. HMR_6251
   LTD4 [cytosol] ⇌ LTD4 [extracellular]
   Evidence: PMID 12883891, 12856180, 11023036, 1554704, 18021224, 4553030, 793184, 8725559, 8781017, 12739169

3746. HMR_6253
   thromboxane B2 [cytosol] ⇌ thromboxane B2 [extracellular]
   Genes: LOC100922431
   Evidence: PMID 12883891, 12856180, 11023036, 1554704, 18021224, 4553030, 793184, 8725559, 8781017, 12739169

3747. HMR_6254
   leukotriene A4 [cytosol] ⇌ leukotriene A4 [extracellular]
   Genes: LOC100922431
   Evidence: PMID 12883891, 12856180, 11023036, 1554704, 18021224, 4553030, 793184, 8725559, 8781017, 12739169

3748. HMR_6255
   leukotriene B4 [cytosol] ⇌ leukotriene B4 [extracellular]
   Genes: LOC100922431
   Evidence: PMID 12883891, 12856180, 11023036, 1554704, 18021224, 4553030, 793184, 8725559, 8781017, 12739169

3749. HMR_6256
   leukotriene F4 [cytosol] ⇌ leukotriene F4 [extracellular]
   Genes: LOC100922431
   Evidence: PMID 12883891, 12856180, 11023036, 1554704, 18021224, 4553030, 793184, 8725559, 8781017, 12739169

3750. HMR_6257
   reverse triiodthyronine [cytosol] ⇌ reverse triiodthyronine [extracellular]
   Genes: SLCO4A1 or LOC100923007 or LOC100923273 or SLCO1C1
   Evidence: PMID 12883891, 12856180, 11023036, 1554704, 18021224, 4553030, 793184, 8725559, 8781017, 12739169

3751. HMR_6259
   prostaglandin A1 [cytosol] ⇌ prostaglandin A1 [extracellular]
   Genes: LOC100922431
   Evidence: PMID 12883891, 12856180, 11023036, 1554704, 18021224, 4553030, 793184, 8725559, 8781017, 12739169

3752. HMR_6261
   prostaglandin B1 [cytosol] ⇌ prostaglandin B1 [extracellular]
   Genes: LOC100922431
   Evidence: PMID 12883891, 12856180, 11023036, 1554704, 18021224, 4553030, 793184, 8725559, 8781017, 12739169

3753. HMR_6262
   prostaglandin B2 [cytosol] ⇌ prostaglandin B2 [extracellular]
   Genes: LOC100922431
   Evidence: PMID 12883891, 12856180, 11023036, 1554704, 18021224, 4553030, 793184, 8725559, 8781017, 12739169

3754. HMR_6263
   prostaglandin C1 [cytosol] ⇌ prostaglandin C1 [extracellular]
   Genes: LOC100922431
   Evidence: PMID 12883891, 12856180, 11023036, 1554704, 18021224, 4553030, 793184, 8725559, 8781017, 12739169

3755. HMR_6264
   prostaglandin C2 [cytosol] ⇌ prostaglandin C2 [extracellular]
   Genes: LOC100922431
   Evidence: PMID 12883891, 12856180, 11023036, 1554704, 18021224, 4553030, 793184, 8725559, 8781017, 12739169

3756. HMR_6265
   prostaglandin D1 [cytosol] ⇌ prostaglandin D1 [extracellular]
   Genes: LOC100922431
   Evidence: PMID 12883891, 12856180, 11023036, 1554704, 18021224, 4553030, 793184, 8725559, 8781017, 12739169

3757. HMR_6267
   prostaglandin D3 [cytosol] ⇌ prostaglandin D3 [extracellular]
   Genes: LOC100922431
   Evidence: PMID 12883891, 12856180, 11023036, 1554704, 18021224, 4553030, 793184, 8725559, 8781017, 12739169

3758. HMR_6354
   deoxyinosine [extracellular] + Na+ [extracellular] → deoxyinosine [cytosol] + Na+ [cytosol]
   Genes: SLC28A2 or SLC28A3
   Evidence: PMID 12856181, 10772724

3759. HMR_6369
   deoxyinosine [cytosol] → deoxyinosine [extracellular]
   Genes: SLC29A1 or SLC29A2
   Evidence: PMID 12838422, 12006583, 14747464, 16595656, 17187757, 17279066, 7479738

3760. HMR 6365 (HMR_6365)
   deoxyinosine [extracellular] + 2 Na+ [extracellular] → deoxyinosine [cytosol] + 2 Na+ [cytosol]
   Genes: SLC28A3
   Evidence: PMID 12856181

3761. HMR_6392
   ATP [cytosol] + H2O [cytosol] + sulfotaurolithocholate [cytosol] → ADP [cytosol] + H+ [cytosol] + Pi [cytosol] + sulfotaurolithocholate [extracellular]
   Genes: ABCC1
   Evidence: PMID 17404808

3762. HMR 9621 (HMR_9621)
   Na+ [extracellular] + sulfotaurolithocholate [extracellular] → Na+ [cytosol] + sulfotaurolithocholate [cytosol]
   Genes: SLC10A6

3763. HMR_6991
   nitrite [cytosol] ⇌ nitrite [extracellular]

3764. Nitrite Dioxide Transport, Assumed Diffusion (NO2te)
   H+ [extracellular] + nitrite [extracellular] ⇌ H+ [cytosol] + nitrite [cytosol]

3765. HMR_7633
   2 ATP [cytosol] + 2 H2O [cytosol] + 3 histamine [cytosol] → 2 ADP [cytosol] + 2 H+ [cytosol] + 3 histamine [extracellular] + 2 Pi [cytosol]
   Genes: SLC18A1 or SLC18A2

3766. HMR_7639
   D-aspartate [extracellular] + H+ [extracellular] + K+ [cytosol] + 3 Na+ [extracellular] → D-aspartate [cytosol] + H+ [cytosol] + K+ [extracellular] + 3 Na+ [cytosol]
   Genes: SLC1A2 or SLC1A6 or SLC1A7 or SLC1A1 or SLC1A3

3767. HMR_7640
   D-aspartate [cytosol] ⇌ D-aspartate [peroxisome]

3768. D-Aspartate Transport, Extracellular (ASPDTDe)
   D-aspartate [cytosol] ⇌ D-aspartate [extracellular]

3769. HMR_7666
   biotin [extracellular] + H+ [extracellular] → biotin [cytosol] + H+ [cytosol]
   Genes: SLC16A1

3770. HMR_7665
   biotin [cytosol] ⇌ biotin [nucleus]

3771. Biotin Reversible Transport via Proton Symport, Mitochondria (BTNt2m), EC 3.5.1.12
   biotin [cytosol] + H+ [cytosol] ⇌ H+ [mitochondria] + biotin [mitochondria]
   Genes: SLC16A1
   Evidence: PMID 12949353, 15121743, 16011464

3772. Release of Biotin Across the Basolatral Membrane (BTNTe)
   biotin [cytosol] → biotin [extracellular]
   Evidence: PMID 1953660, 21749321

3773. HMR_7667
   ATP [cytosol] + biotin [extracellular] + H2O [cytosol] + 2 Na+ [extracellular] → ADP [cytosol] + biotin [cytosol] + H+ [cytosol] + 2 Na+ [cytosol] + Pi [cytosol]
   Genes: SLC5A6

3774. HMR 9609 (HMR_9609)
   biotin [extracellular] + 2 Na+ [extracellular] → biotin [cytosol] + 2 Na+ [cytosol]
   Genes: SLC5A6

3775. Biotin Transport via Sodium Symport (BTNt3i)
   ATP [cytosol] + biotin [extracellular] + H2O [cytosol] + Na+ [extracellular] → ADP [cytosol] + biotin [cytosol] + H+ [cytosol] + Na+ [cytosol] + Pi [cytosol]
   Genes: SLC5A6
   Evidence: PMID 10329687, 10334869, 12646417, 15561972, 9516450

3776. Biotin Uptake (Antiport) (BTNt4i)
   biotin [extracellular] + H+ [cytosol] → biotin [cytosol] + H+ [extracellular]
   Genes: SLC19A3
   Evidence: PMID 14770311, 15623830